Path2Models BMID000000141392: Lipoic acid metabolism
Organism: Trichoplax adhaerens
5 reactions and 3 genes.
The model assigns no subsystems; reactions are grouped by the KEGG pathway of their KEGG reaction, so a group may be only a fragment of its pathway. Arrows are two-way because the pipeline did not curate directions.

1. protein N6-(octanoyl)lysine:sulfur sulfurtransferase (MNXR60506_i), EC 2.8.1.8
   2 5'-deoxyadenosine + 2 L-methionine zwitterion + a [lipoyl-carrier protein] N6-lipoyl-L-lysine <-> 2 S-adenosyl-L-methionine + Protein N6-(octanoyl)lysine + 2 a sulfur acceptor  (intracellular)
   Genes: TRIADDRAFT_38449
   KEGG R07767

2. octanoyl-[acp]:protein N6-octanoyltransferase (MNXR48828_i), EC 2.3.1.181
   apoprotein + octanoyl-[acyl-carrier protein] <-> Protein N6-(octanoyl)lysine + holo-[acyl-carrier protein]  (intracellular)
   Genes: TRIADDRAFT_19748
   KEGG R07766

3. lipoyl-[acp]:protein N6-lipoyltransferase (MNXR60508_i), EC 2.3.1.181
   holo-[acyl-carrier protein] + a [lipoyl-carrier protein] N6-lipoyl-L-lysine <-> Lipoyl-[acp] + apoprotein  (intracellular)
   Genes: TRIADDRAFT_19748
   KEGG R07769

4. octanoyl-[acp]:sulfur sulfurtransferase (MNXR60507_i), EC 2.8.1.8
   2 5'-deoxyadenosine + 2 L-methionine zwitterion + Lipoyl-[acp] <-> 2 S-adenosyl-L-methionine + 2 a sulfur acceptor + octanoyl-[acyl-carrier protein]  (intracellular)
   Genes: TRIADDRAFT_38449
   KEGG R07768

5. R07771 (MNXR60509_i), EC 2.7.7.63
   AMP + a [lipoyl-carrier protein] N6-lipoyl-L-lysine <-> lipoyl-AMP(1-) + apoprotein  (intracellular)
   Genes: TRIADDRAFT_51631
   KEGG R07771

Genes: TRIADDRAFT_38449, TRIADDRAFT_19748, TRIADDRAFT_51631